Organism: Candidatus Thorarchaeota archaeon bin27, genome GCA_020348985.1 (Asgardarchaeota); 1 of 2 orthologous groups of one pathway present.

- AdhE, Succinate-semialdehyde dehydrogenase (COG1012; EC 1.2.1.16): JSW61_05900 (UCE11889.1, 485 aa), JSW61_11770 (UCE09636.1, 555 aa)
  (1) succinate semialdehyde + NADP(+) + H2O = succinate + NADPH + 2 H(+). (2) succinate semialdehyde + NAD(+) + H2O = succinate + NADH + 2 H(+)
Not found in this genome: PutA (COG0506)

Pathway or system: Proline degradation.
